RNA processing > RNA 3'-end processing > mRNA polyadenylation > Cleavage and Polyadenylation Specificity Factor (CPSF) complex > component Symplekin/Pta1
Arabidopsis thaliana, MapMan bin assignment (PLAZA 5.0)

Identifier: 16.3.1.2.9
Parent bin: RNA processing > RNA 3'-end processing > mRNA polyadenylation > Cleavage and Polyadenylation Specificity Factor (CPSF) complex

Genes assigned to this bin (2):
- AT1G27595 (symplekin)
- ESP4 (HEAT repeat-containing protein)
